# Protein homeostasis > proteolysis > metallopeptidase activities > FtsH endopeptidase activities > FtsH mitochondrial protease complexes > FtsH3/10 matrix-AAA protease heterodimers

Organism: Tripterygium wilfordii
Source: MapMan bin assignment (PLAZA 5.0)

Protein homeostasis > proteolysis > metallopeptidase activities > FtsH endopeptidase activities > FtsH mitochondrial protease complexes > FtsH3/10 matrix-AAA protease heterodimers > component Fts3/10 (3):
TWI31G1224, TWI74G0890, TWI79G0215

Protein homeostasis > proteolysis > metallopeptidase activities > FtsH endopeptidase activities > FtsH mitochondrial protease complexes > FtsH3/10 matrix-AAA protease heterodimers > component prohibitin (2):
- TWI12G0624
- TWI36G0239

Identifier: 19.4.5.8.1.2
Parent bin: Protein homeostasis > proteolysis > metallopeptidase activities > FtsH endopeptidase activities > FtsH mitochondrial protease complexes
Child terms with annotated genes: Protein homeostasis > proteolysis > metallopeptidase activities > FtsH endopeptidase activities > FtsH mitochondrial protease complexes > FtsH3/10 matrix-AAA protease heterodimers > component Fts3/10 (3); Protein homeostasis > proteolysis > metallopeptidase activities > FtsH endopeptidase activities > FtsH mitochondrial protease complexes > FtsH3/10 matrix-AAA protease heterodimers > component prohibitin (2)
